Pathway: Porphyrin metabolism - Edwardsiella piscicida EIB202
KEGG pathway etr00860
Organism: Edwardsiella piscicida EIB202 (Prokaryotes > Bacteria > Enterobacteria > Edwardsiella)
Genes are placed on KEGG's reference pathway by orthology. The organism may not use every step.
Class: Metabolism > Metabolism of cofactors and vitamins

Porphyrins are a group of chemical compounds with the backbone ring structure consisting of four linked pyrrole units. Metal complexes of porphyrins, as well as those of corrinoids with the one-carbon shorter ring structure, play important biological roles. They include iron-containing heme, magnesium-containing chlorophyll, nickel-containing coenzyme F430 and cobalt-containing cobamide (such as vitamin B12 coenzyme) as shown in this map.

[Heme biosynthesis, plants and bacteria, glutamate => heme (module M00121, complete in this genome)]
1) L-Glutamate => L-Glutamyl-tRNA(Glu). tRNA(Glu) + L-Glutamate + ATP <=> L-Glutamyl-tRNA(Glu) + Diphosphate + AMP (R05578, EC 6.1.1.17). Catalysed by glutamyl-tRNA synthetase: gltX (ETAE_1139).
2) L-Glutamyl-tRNA(Glu) => (S)-4-Amino-5-oxopentanoate. L-Glutamyl-tRNA(Glu) + NADPH + H+ <=> (S)-4-Amino-5-oxopentanoate + tRNA(Glu) + NADP+ (R04109, EC 1.2.1.70). Catalysed by glutamyl-tRNA reductase: ETAE_1405.
3) (S)-4-Amino-5-oxopentanoate => 5-Aminolevulinate. 5-Aminolevulinate <=> (S)-4-Amino-5-oxopentanoate (R02272, EC 5.4.3.8). Catalysed by glutamate-1-semialdehyde 2,1-aminomutase: ETAE_2778.
4) 5-Aminolevulinate => Porphobilinogen. 2 5-Aminolevulinate <=> Porphobilinogen + 2 H2O (R00036, EC 4.2.1.24). Catalysed by porphobilinogen synthase: hemB (ETAE_0154).
5) Porphobilinogen => Hydroxymethylbilane. 4 Porphobilinogen + H2O <=> Hydroxymethylbilane + 4 Ammonia (R00084, EC 2.5.1.61). Catalysed by hydroxymethylbilane synthase: hemC (ETAE_0118).
6) Hydroxymethylbilane => Uroporphyrinogen III. Hydroxymethylbilane <=> Uroporphyrinogen III + H2O (R03165, EC 4.2.1.75). Catalysed by uroporphyrinogen-III synthase: hemD (ETAE_0117).
7) Uroporphyrinogen III => Coproporphyrinogen III. Uroporphyrinogen III <=> Coproporphyrinogen III + 4 CO2 (R03197, EC 4.1.1.37). Catalysed by uroporphyrinogen decarboxylase: hemE (ETAE_0180).
8) Coproporphyrinogen III => Protoporphyrinogen IX. Coproporphyrinogen III + Oxygen <=> Protoporphyrinogen IX + 2 CO2 + 2 H2O (R03220, EC 1.3.3.3). Catalysed by coproporphyrinogen III oxidase: ETAE_1125. Alternatively: Coproporphyrinogen III + 2 S-Adenosyl-L-methionine <=> Protoporphyrinogen IX + 2 CO2 + 2 L-Methionine + 2 5'-Deoxyadenosine (R06895, EC 1.3.98.3). Catalysed by oxygen-independent coproporphyrinogen III oxidase: hemN2 (ETAE_3498).
9) Protoporphyrinogen IX => Protoporphyrin. Protoporphyrinogen IX + 3 Quinone <=> Protoporphyrin + 3 Hydroquinone (R09489, EC 1.3.5.3). Catalysed by menaquinone-dependent protoporphyrinogen oxidase: hemG (ETAE_0162).
10) Protoporphyrin => Heme. Protoporphyrin + Fe2+ <=> Heme + 2 H+ (R00310, EC 4.98.1.1). Catalysed by protoporphyrin/coproporphyrin ferrochelatase: hemH (ETAE_1026).

[Cobalamin biosynthesis, cobyrinate a,c-diamide => cobalamin (module M00122, complete in this genome)]
1) Cob(II)yrinate a,c diamide => Adenosyl cobyrinate a,c diamide. 2 ATP + 2 Cob(II)yrinate a,c diamide + [Reduced NADPH---hemoprotein reductase] <=> 2 Triphosphate + 2 Adenosyl cobyrinate a,c diamide + [Oxidized NADPH---hemoprotein reductase] (R12184, EC 2.5.1.17). Catalysed by cob(I)alamin adenosyltransferase: btuR (ETAE_1548).
2) Adenosyl cobyrinate a,c diamide => Adenosyl cobyrinate hexaamide. Adenosyl cobyrinate a,c diamide + 4 L-Glutamine + 4 ATP + 4 H2O <=> Adenosyl cobyrinate hexaamide + 4 L-Glutamate + 4 Orthophosphate + 4 ADP (R05225, EC 6.3.5.10). Catalysed by adenosylcobyric acid synthase: cbiP1 (ETAE_1848), cbiP2 (ETAE_1989).
3) Adenosyl cobyrinate hexaamide => Adenosyl cobinamide. ATP + Adenosyl cobyrinate hexaamide + (R)-1-Aminopropan-2-ol <=> ADP + Orthophosphate + Adenosyl cobinamide (R07302, EC 6.3.1.10). Catalysed by adenosylcobinamide-phosphate synthase: cbiB (ETAE_2003).
4) Adenosyl cobinamide => Adenosyl cobinamide phosphate. Adenosyl cobinamide + ATP <=> Adenosyl cobinamide phosphate + ADP (R05221, EC 2.7.1.156). Catalysed by adenosylcobinamide kinase / adenosylcobinamide-phosphate guanylyltransferase: cobU (ETAE_1988). Alternatively: Adenosyl cobinamide + GTP <=> Adenosyl cobinamide phosphate + GDP (R06558, EC 2.7.1.156). Catalysed by adenosylcobinamide kinase / adenosylcobinamide-phosphate guanylyltransferase: cobU.
  Alternative to steps 3-4: Adenosyl cobyrinate hexaamide => Adenosyl cobinamide phosphate. Adenosyl cobyrinate hexaamide + D-1-Aminopropan-2-ol O-phosphate + ATP <=> Adenosyl cobinamide phosphate + ADP + Orthophosphate (R06529, EC 6.3.1.10). Catalysed by adenosylcobinamide-phosphate synthase: cbiB.
5) Adenosyl cobinamide phosphate => Adenosine-GDP-cobinamide. Adenosyl cobinamide phosphate + GTP <=> Adenosine-GDP-cobinamide + Diphosphate (R05222, EC 2.7.7.62). Catalysed by adenosylcobinamide kinase / adenosylcobinamide-phosphate guanylyltransferase: cobU.
6) New starting compound: Dimethylbenzimidazole => N1-(5-Phospho-alpha-D-ribosyl)-5,6-dimethylbenzimidazole. Nicotinate D-ribonucleotide + Dimethylbenzimidazole <=> Nicotinate + N1-(5-Phospho-alpha-D-ribosyl)-5,6-dimethylbenzimidazole + H+ (R04148, EC 2.4.2.21). Catalysed by nicotinate-nucleotide--dimethylbenzimidazole phosphoribosyltransferase: cobT (ETAE_1847).
7) N1-(5-Phospho-alpha-D-ribosyl)-5,6-dimethylbenzimidazole => alpha-Ribazole. N1-(5-Phospho-alpha-D-ribosyl)-5,6-dimethylbenzimidazole + H2O <=> alpha-Ribazole + Orthophosphate (R04594, EC 3.1.3.73). Catalysed by alpha-ribazole phosphatase: phpB (ETAE_1547).
8) Adenosine-GDP-cobinamide + alpha-Ribazole => Cobamide coenzyme. Cobamide coenzyme + GMP <=> Adenosine-GDP-cobinamide + alpha-Ribazole (R05223, EC 2.7.8.26). Catalysed by adenosylcobinamide-GDP ribazoletransferase: cobS (ETAE_1546).

[Siroheme biosynthesis, glutamyl-tRNA => siroheme (module M00846, complete in this genome)]
1) L-Glutamyl-tRNA(Glu) => (S)-4-Amino-5-oxopentanoate. Reaction R04109 (ETAE_1405), as in step 2 of module M00121.
2) (S)-4-Amino-5-oxopentanoate => 5-Aminolevulinate. Reaction R02272 (ETAE_2778), as in step 3 of module M00121.
3) 5-Aminolevulinate => Porphobilinogen. Reaction R00036 (hemB), as in step 4 of module M00121.
4) Porphobilinogen => Hydroxymethylbilane. Reaction R00084 (hemC), as in step 5 of module M00121.
5) Hydroxymethylbilane => Uroporphyrinogen III. Reaction R03165 (hemD), as in step 6 of module M00121.
6) Uroporphyrinogen III => Precorrin 2. 2 S-Adenosyl-L-methionine + Uroporphyrinogen III <=> 2 S-Adenosyl-L-homocysteine + Precorrin 2 (R03194, EC 2.1.1.107). Catalysed by uroporphyrin-III C-methyltransferase / precorrin-2 dehydrogenase / sirohydrochlorin ferrochelatase: cysG (ETAE_3254); uroporphyrin-III C-methyltransferase: hemX (ETAE_0116).
7) Precorrin 2 => Sirohydrochlorin. Precorrin 2 + NAD+ <=> Sirohydrochlorin + NADH + H+ (R03947, EC 1.3.1.76). Catalysed by uroporphyrin-III C-methyltransferase / precorrin-2 dehydrogenase / sirohydrochlorin ferrochelatase: cysG.
8) Sirohydrochlorin => Siroheme. Siroheme + 2 H+ <=> Fe2+ + Sirohydrochlorin (R02864, EC 4.99.1.4). Catalysed by uroporphyrin-III C-methyltransferase / precorrin-2 dehydrogenase / sirohydrochlorin ferrochelatase: cysG.

[Cobalamin biosynthesis, anaerobic, uroporphyrinogen III => sirohydrochlorin => cobyrinate a,c-diamide (module M00924, partly present)]
1) Uroporphyrinogen III => Precorrin 2. Reaction R03194 (cysG, hemX), as in step 6 of module M00846.
2) Precorrin 2 => Sirohydrochlorin. Reaction R03947 (cysG), as in step 7 of module M00846.
3) Sirohydrochlorin => Cobalt-sirohydrochlorin. Sirohydrochlorin + Cobalt ion <=> Cobalt-sirohydrochlorin + 2 H+ (R05807, EC 4.99.1.3). Catalysed by sirohydrochlorin cobaltochelatase: cbiK (ETAE_1994).
4) Cobalt-sirohydrochlorin => Cobalt-factor III. Cobalt-sirohydrochlorin + S-Adenosyl-L-methionine <=> Cobalt-factor III + S-Adenosyl-L-homocysteine (R05808, EC 2.1.1.151). Catalysed by precorrin-2/cobalt-factor-2 C20-methyltransferase: cbiL (ETAE_1993).
5) Cobalt-factor III => Cobalt-precorrin 4. S-Adenosyl-L-methionine + Cobalt-factor III + Reduced acceptor <=> S-Adenosyl-L-homocysteine + Cobalt-precorrin 4 + Acceptor (R11580, EC 2.1.1.272). Catalysed by precorrin-3B C17-methyltransferase / cobalt-factor III methyltransferase: cbiH (ETAE_1996).
6) Cobalt-precorrin 4 => Cobalt-precorrin 5A. Cobalt-precorrin 4 + S-Adenosyl-L-methionine <=> Cobalt-precorrin 5A + S-Adenosyl-L-homocysteine (R05810, EC 2.1.1.271). Catalysed by precorrin-4/cobalt-precorrin-4 C11-methyltransferase: cbiF (ETAE_1998).
7) Cobalt-precorrin 5A => Cobalt-precorrin 5B. Cobalt-precorrin 5A + H2O <=> Cobalt-precorrin 5B + Acetaldehyde (R07772, EC 3.7.1.12). Catalysed by cobalt-precorrin 5A hydrolase: cbiG (ETAE_1997).
8) Cobalt-precorrin 5B => Cobalt-precorrin 6. Cobalt-precorrin 5B + S-Adenosyl-L-methionine <=> Cobalt-precorrin 6 + S-Adenosyl-L-homocysteine (R07773, EC 2.1.1.195). Catalysed by cobalt-precorrin-5B (C1)-methyltransferase: cbiD (ETAE_2001).
9) Cobalt-precorrin 6 => Cobalt-dihydro-precorrin 6. Cobalt-precorrin 6 + NADH + H+ <=> Cobalt-dihydro-precorrin 6 + NAD+ (R05812, EC 1.3.1.106). Catalysed by precorrin-6A/cobalt-precorrin-6A reductase: cbiJ (ETAE_1995).
10) Cobalt-dihydro-precorrin 6 => Cobalt-precorrin 7. Cobalt-dihydro-precorrin 6 + S-Adenosyl-L-methionine <=> Cobalt-precorrin 7 + S-Adenosyl-L-homocysteine + CO2 (R07774, EC 2.1.1.196). Catalysed by cobalt-precorrin-6B (C15)-methyltransferase: cbiT (ETAE_1999).
11) Cobalt-precorrin 7 => Cobalt-precorrin 8. Cobalt-precorrin 7 + S-Adenosyl-L-methionine <=> Cobalt-precorrin 8 + S-Adenosyl-L-homocysteine (R07775, EC 2.1.1.289). Catalysed by cobalt-precorrin-7 (C5)-methyltransferase: cbiE (ETAE_2000).
12) Cobalt-precorrin 8 <=> Cobyrinate (R05814, EC 5.4.99.60). Catalysed by precorrin-8X/cobalt-precorrin-8 methylmutase: cbiC (ETAE_2002).
13) Cobyrinate => Cob(II)yrinate a,c diamide. Cobyrinate + 2 L-Glutamine + 2 ATP + 2 H2O <=> Cob(II)yrinate a,c diamide + 2 L-Glutamate + 2 ADP + 2 Orthophosphate (R05815, EC 6.3.5.11). Catalysed by cobyrinic acid a,c-diamide synthase: cbiA (ETAE_2004).

[Cobalamin biosynthesis, aerobic, uroporphyrinogen III => precorrin 2 => cobyrinate a,c-diamide (module M00925, partly present)]
1) Uroporphyrinogen III => Precorrin 2. Reaction R03194 (cysG, hemX), as in step 6 of module M00846.
2) Precorrin 2 => Precorrin 3A. S-Adenosyl-L-methionine + Precorrin 2 <=> S-Adenosyl-L-homocysteine + Precorrin 3A + H+ (R03948, EC 2.1.1.130). Catalysed by precorrin-2/cobalt-factor-2 C20-methyltransferase: cbiL.
3) Precorrin 3A => Precorrin 3B. Reaction R05217. No gene is listed for this step.
4) Precorrin 3B => Precorrin 4. S-Adenosyl-L-methionine + Precorrin 3B <=> S-Adenosyl-L-homocysteine + Precorrin 4 (R05180, EC 2.1.1.131). Catalysed by precorrin-3B C17-methyltransferase / cobalt-factor III methyltransferase: cbiH.
5) Precorrin 4 => Precorrin 5. S-Adenosyl-L-methionine + Precorrin 4 <=> S-Adenosyl-L-homocysteine + Precorrin 5 (R05181, EC 2.1.1.133). Catalysed by precorrin-4/cobalt-precorrin-4 C11-methyltransferase: cbiF.
6) Precorrin 5 => Precorrin 6X. Reaction R05219. No gene is listed for this step.
7) Precorrin 6X => Precorrin 6Y. Precorrin 6Y + NADP+ <=> Precorrin 6X + NADPH + H+ (R05150, EC 1.3.1.54). Catalysed by precorrin-6A/cobalt-precorrin-6A reductase: cbiJ.
8) Precorrin 6Y => Precorrin 8X. Reaction R05149. No gene is listed for this step.
9) Precorrin 8X <=> Hydrogenobyrinate (R05177, EC 5.4.99.61). Catalysed by precorrin-8X/cobalt-precorrin-8 methylmutase: cbiC.
10) Hydrogenobyrinate => Hydrogenobyrinate a,c diamide. Hydrogenobyrinate + 2 L-Glutamine + 2 ATP + 2 H2O <=> Hydrogenobyrinate a,c diamide + 2 Orthophosphate + 2 L-Glutamate + 2 ADP (R05224, EC 6.3.5.9). Catalysed by cobyrinic acid a,c-diamide synthase: cbiA.
11) Hydrogenobyrinate a,c diamide => Cob(II)yrinate a,c diamide. Reaction R05227. No gene is listed for this step.

[Further reactions]
  Coproporphyrin III => Fe-coproporphyrin III. Fe-coproporphyrin III + 2 H+ <=> Coproporphyrin III + Fe2+ (R11329, EC 4.99.1.9). Catalysed by protoporphyrin/coproporphyrin ferrochelatase: hemH.
  Cob(I)yrinate a,c diamide => Adenosyl cobyrinate a,c diamide. Cob(I)yrinate a,c diamide + ATP <=> Adenosyl cobyrinate a,c diamide + Triphosphate (R05220, EC 2.5.1.17). Catalysed by cob(I)alamin adenosyltransferase: btuR.
  Uroporphyrinogen I => Coproporphyrinogen I. Uroporphyrinogen I <=> Coproporphyrinogen I + 4 CO2 (R04972, EC 4.1.1.37). Catalysed by uroporphyrinogen decarboxylase: hemE.
  Bilirubin beta-diglucuronide => D-Urobilinogen. Bilirubin beta-diglucuronide + 2 H2O + 3 Reduced acceptor <=> D-Urobilinogen + 2 D-Glucuronate + 3 Acceptor (R04979, EC 3.2.1.31). Catalysed by beta-glucuronidase: uidA (ETAE_3023).
  Cob(I)alamin => Cobamide coenzyme. ATP + Cob(I)alamin <=> Triphosphate + Cobamide coenzyme (R01492, EC 2.5.1.17). Catalysed by cob(I)alamin adenosyltransferase: btuR.
  L-Threonine => L-Threonine O-3-phosphate. L-Threonine + ATP <=> L-Threonine O-3-phosphate + ADP (R06531, EC 2.7.1.177). Catalysed by L-threonine kinase: ETAE_2006.
  L-Threonine O-3-phosphate => D-1-Aminopropan-2-ol O-phosphate. L-Threonine O-3-phosphate <=> D-1-Aminopropan-2-ol O-phosphate + CO2 (R06530, EC 4.1.1.81). Catalysed by threonine-phosphate decarboxylase: cobD (ETAE_1849).
  Cobinamide => Adenosyl cobinamide. ATP + Cobinamide <=> Triphosphate + Adenosyl cobinamide (R07268, EC 2.5.1.17). Catalysed by cob(I)alamin adenosyltransferase: btuR.

[Compounds on the reference map, across all species]
L-Glutamate; Heme; Glycine; L-Threonine; Cobamide coenzyme; 5-Aminolevulinate; Bilirubin; Biliverdin; Cytochrome c; Cob(II)alamin; Siroheme; Cob(I)alamin; Porphobilinogen; Aquacob(III)alamin; Hydroxymethylbilane; Uroporphyrinogen III; Protoporphyrinogen IX; Hemoglobin; Chlorophyllide; Protoporphyrin; Precorrin 2; Uroporphyrin III; 4,5-Dioxopentanoate; Cyanocobalamin; Protochlorophyllide; L-Glutamyl-tRNA(Glu); Transferrin[Fe(II)]2; Dimethylbenzimidazole; Transferrin[Fe(III)]2; (R)-1-Aminopropan-2-ol; Coproporphyrinogen III; Aminoimidazole ribotide; Magnesium protoporphyrin; (S)-4-Amino-5-oxopentanoate; D-1-Aminopropan-2-ol O-phosphate; Magnesium protoporphyrin monomethyl ester; N1-(5-Phospho-alpha-D-ribosyl)-5,6-dimethylbenzimidazole; Chlorophyll a; Chlorophyll b; Uroporphyrinogen I; Uroporphyrin I; Coproporphyrinogen I; Coproporphyrin I; Coproporphyrin III; Precorrin 3A; Cobyrinate; Cobinamide; alpha-Ribazole; Coenzyme F430; Sirohydrochlorin; Apoferritin; Apotransferrin; Oxyhemoglobin; Myoglobin; Cytochrome a; Catalase; Peroxidase; (3Z)-Phycocyanobilin; Bilirubin beta-diglucuronide; L-Urobilinogen; I-Urobilinogen; D-Urobilinogen; L-Urobilin; Urobilin; D-Urobilin; Pheophytin a; Bacteriopheophytin; (3Z)-Phycoerythrobilin; (3Z)-Phytochromobilin; Precorrin 6Y; Precorrin 6X; Hydrogenobyrinate; Precorrin 3B; Precorrin 4; Precorrin 8X; Precorrin 5; Hydrogenobyrinate a,c diamide; Cob(II)yrinate a,c diamide; Cob(I)yrinate a,c diamide; Adenosyl cobyrinate a,c diamide; Adenosyl cobyrinate hexaamide; Adenosyl cobinamide; Adenosyl cobinamide phosphate; Adenosine-GDP-cobinamide; Bacteriochlorophyll a; Bacteriochlorophyll b; Cobalt-sirohydrochlorin; Cobalt-precorrin 4; Cobalt-precorrin 6; Cobalt-dihydro-precorrin 6; Cobalt-precorrin 8; 15,16-Dihydrobiliverdin; 13(1)-Hydroxy-magnesium-protoporphyrin IX 13-monomethyl ester; 13(1)-Oxo-magnesium-protoporphyrin IX 13-monomethyl ester; Divinylprotochlorophyllide; Divinyl chlorophyllide a; Divinylchlorophyll a; Zn-Bacteriochlorophyll a; L-Threonine O-3-phosphate; Fe2+; Fe3+; Heme A; Heme O; Cobalt-precorrin 5A; Cobalt-precorrin 5B; Cobalt-precorrin 7; 7(1)-Hydroxychlorophyllide a; Chlorophyllide b; Cobalt-factor III; Pheophorbide a; Red chlorophyll catabolite; Pyropheophorbide a; Primary fluorescent chlorophyll catabolite; 7(1)-Hydroxychlorophyll a; 3-Vinylbacteriochlorophyllide a; 3-Hydroxyethylbacteriochlorophyllide a; 3-Hydroxyethylchlorophyllide a; Bacteriochlorophyllide a; Bacteriochlorophyllide b; 8-Ethyl-12-methyl-3-vinylbacteriochlorophyllide d; Bacteriochlorophyllide d; Bacteriochlorophyllide c; Bacteriochlorophyll d; Bacteriochlorophyll c; Ferritin; 5-Oxo-delta-bilirubin; Geranylgeranyl bacteriochlorophyllide a; Fe-coproporphyrin III; 8,12-Diethyl-3-vinylbacteriochlorophyllide d; 12-Ethyl-8-propyl-3-vinylbacteriochlorophyllide d; 12-Ethyl-8-isobutyl-3-vinylbacteriochlorophyllide d; 8-Ethyl-12-methylbacteriochlorophyllide d; 8,12-Diethylbacteriochlorophyllide d; 12-Ethyl-8-propylbacteriochlorophyllide d; 12-Ethyl-8-isobutylbacteriochlorophyllide d; Geranylgeranyl bacteriochlorophyllide b; Nickel-sirohydrochlorin; Nickel-sirohydrochlorin a,c-diamide; 15,17(3)-Seco-F430-17(3)-acid; Bacteriochlorophyllide e; Biliverdin-IX-delta; Biliverdin-IX-beta; 5-Hydroxybenzimidazole; 12,18-Didecarboxysiroheme; Dihydro-heme d1; Heme d1; 5-Methoxybenzimidazole; 5-Methoxy-6-methylbenzimidazole

[Modules complete in this genome]
  Heme biosynthesis, plants and bacteria, glutamate => heme (M00121)
  Cobalamin biosynthesis, cobyrinate a,c-diamide => cobalamin (M00122)
  Siroheme biosynthesis, glutamyl-tRNA => siroheme (M00846)

[Related pathways]
  Purine metabolism; Alanine, aspartate and glutamate metabolism; Glycine, serine and threonine metabolism; Riboflavin metabolism
